Pathway: Fatty acid degradation - Lutzomyia longipalpis
KEGG pathway lll00071
Organism: Lutzomyia longipalpis (Eukaryotes > Animals > Insects > Diptera)
The steps and any description are KEGG's general ones. This genome's genes are matched to them by orthology.
Only part of this genome's gene assignments is listed here.
Class: Metabolism > Lipid metabolism

## beta-Oxidation (module M00087, complete in this genome)
Step 1: Palmitoyl-CoA => trans-Hexadec-2-enoyl-CoA. Palmitoyl-CoA + FAD <=> trans-Hexadec-2-enoyl-CoA + FADH2 (R01279, EC 1.3.3.6, 1.3.8.7, 1.3.8.9). Catalysed by acyl-CoA oxidase: 129788988, ACOX1 (129792591); acyl-CoA dehydrogenase: Mcad (129791884); very long chain acyl-CoA dehydrogenase: Acadvl (129789622).
Step 2: trans-Hexadec-2-enoyl-CoA <=> (S)-3-Hydroxyhexadecanoyl-CoA. (S)-3-Hydroxyhexadecanoyl-CoA <=> trans-Hexadec-2-enoyl-CoA + H2O (R04738, EC 4.2.1.17). Catalysed by enoyl-CoA hydratase: Echs1 (129795671); enoyl-CoA hydratase / long-chain 3-hydroxyacyl-CoA dehydrogenase: Mtpalpha (129789321).
Step 3: (S)-3-Hydroxyhexadecanoyl-CoA <=> 3-Oxopalmitoyl-CoA. (S)-3-Hydroxyhexadecanoyl-CoA + NAD+ <=> 3-Oxopalmitoyl-CoA + NADH + H+ (R04737, EC 1.1.1.211). Catalysed by enoyl-CoA hydratase / long-chain 3-hydroxyacyl-CoA dehydrogenase: Mtpalpha.
Step 4: 3-Oxopalmitoyl-CoA <=> Tetradecanoyl-CoA + Acetyl-CoA. Tetradecanoyl-CoA + Acetyl-CoA <=> CoA + 3-Oxopalmitoyl-CoA (R03991, EC 2.3.1.16). Catalysed by acetyl-CoA acyltransferase 2: yip2 (129792953); acetyl-CoA acyltransferase: Mtpbeta (129797360).
Step 5: Tetradecanoyl-CoA => trans-Tetradec-2-enoyl-CoA. Tetradecanoyl-CoA + FAD <=> trans-Tetradec-2-enoyl-CoA + FADH2 (R03990, EC 1.3.3.6, 1.3.8.7, 1.3.8.9). Catalysed by acyl-CoA oxidase: 129788988, ACOX1; acyl-CoA dehydrogenase: Mcad; very long chain acyl-CoA dehydrogenase: Acadvl.
Step 6: trans-Tetradec-2-enoyl-CoA <=> (S)-3-Hydroxytetradecanoyl-CoA. (S)-3-Hydroxytetradecanoyl-CoA <=> trans-Tetradec-2-enoyl-CoA + H2O (R04740, EC 4.2.1.17). Catalysed by enoyl-CoA hydratase: Echs1; enoyl-CoA hydratase / long-chain 3-hydroxyacyl-CoA dehydrogenase: Mtpalpha.
Step 7: (S)-3-Hydroxytetradecanoyl-CoA <=> 3-Oxotetradecanoyl-CoA. (S)-3-Hydroxytetradecanoyl-CoA + NAD+ <=> 3-Oxotetradecanoyl-CoA + NADH (R04739, EC 1.1.1.211). Catalysed by enoyl-CoA hydratase / long-chain 3-hydroxyacyl-CoA dehydrogenase: Mtpalpha.
Step 8: 3-Oxotetradecanoyl-CoA <=> Lauroyl-CoA + Acetyl-CoA. Lauroyl-CoA + Acetyl-CoA <=> CoA + 3-Oxotetradecanoyl-CoA (R03858, EC 2.3.1.16). Catalysed by acetyl-CoA acyltransferase 2: yip2; acetyl-CoA acyltransferase: Mtpbeta.
Step 9: Lauroyl-CoA => 2-trans-Dodecenoyl-CoA. Lauroyl-CoA + FAD <=> 2-trans-Dodecenoyl-CoA + FADH2 (R03857, EC 1.3.3.6, 1.3.8.7). Catalysed by acyl-CoA oxidase: 129788988, ACOX1; acyl-CoA dehydrogenase: Mcad.
Step 10: 2-trans-Dodecenoyl-CoA <=> (S)-3-Hydroxydodecanoyl-CoA. (S)-3-Hydroxydodecanoyl-CoA <=> 2-trans-Dodecenoyl-CoA + H2O (R04170, EC 4.2.1.17). Catalysed by enoyl-CoA hydratase: Echs1; enoyl-CoA hydratase / long-chain 3-hydroxyacyl-CoA dehydrogenase: Mtpalpha.
Step 11: (S)-3-Hydroxydodecanoyl-CoA <=> 3-Oxododecanoyl-CoA. (S)-3-Hydroxydodecanoyl-CoA + NAD+ <=> 3-Oxododecanoyl-CoA + NADH + H+ (R04741, EC 1.1.1.211). Catalysed by enoyl-CoA hydratase / long-chain 3-hydroxyacyl-CoA dehydrogenase: Mtpalpha.
Step 12: 3-Oxododecanoyl-CoA <=> Decanoyl-CoA + Acetyl-CoA. Decanoyl-CoA + Acetyl-CoA <=> CoA + 3-Oxododecanoyl-CoA (R04742, EC 2.3.1.16). Catalysed by acetyl-CoA acyltransferase 2: yip2; acetyl-CoA acyltransferase: Mtpbeta.
Step 13: Decanoyl-CoA => trans-Dec-2-enoyl-CoA. Decanoyl-CoA + FAD <=> trans-Dec-2-enoyl-CoA + FADH2 (R04754, EC 1.3.3.6, 1.3.8.7). Catalysed by acyl-CoA oxidase: 129788988, ACOX1; acyl-CoA dehydrogenase: Mcad.
Step 14: trans-Dec-2-enoyl-CoA <=> (S)-Hydroxydecanoyl-CoA. (S)-Hydroxydecanoyl-CoA <=> trans-Dec-2-enoyl-CoA + H2O (R04744, EC 4.2.1.17). Catalysed by enoyl-CoA hydratase: Echs1; enoyl-CoA hydratase / long-chain 3-hydroxyacyl-CoA dehydrogenase: Mtpalpha.
Step 15: (S)-Hydroxydecanoyl-CoA <=> 3-Oxodecanoyl-CoA. (S)-Hydroxydecanoyl-CoA + NAD+ <=> 3-Oxodecanoyl-CoA + NADH + H+ (R04743, EC 1.1.1.211). Catalysed by enoyl-CoA hydratase / long-chain 3-hydroxyacyl-CoA dehydrogenase: Mtpalpha.
Step 16: 3-Oxodecanoyl-CoA <=> Octanoyl-CoA + Acetyl-CoA. Octanoyl-CoA + Acetyl-CoA <=> CoA + 3-Oxodecanoyl-CoA (R03778, EC 2.3.1.16). Catalysed by acetyl-CoA acyltransferase 2: yip2; acetyl-CoA acyltransferase: Mtpbeta.
Step 17: Octanoyl-CoA => trans-Oct-2-enoyl-CoA. Octanoyl-CoA + FAD <=> trans-Oct-2-enoyl-CoA + FADH2 (R03777, EC 1.3.3.6, 1.3.8.7). Catalysed by acyl-CoA oxidase: 129788988, ACOX1; acyl-CoA dehydrogenase: Mcad.
Step 18: trans-Oct-2-enoyl-CoA <=> (S)-3-Hydroxyoctanoyl-CoA. (S)-3-Hydroxyoctanoyl-CoA <=> trans-Oct-2-enoyl-CoA + H2O (R04746, EC 4.2.1.17). Catalysed by enoyl-CoA hydratase: Echs1; enoyl-CoA hydratase / long-chain 3-hydroxyacyl-CoA dehydrogenase: Mtpalpha.
Step 19: (S)-3-Hydroxyoctanoyl-CoA <=> 3-Oxooctanoyl-CoA. (S)-3-Hydroxyoctanoyl-CoA + NAD+ <=> 3-Oxooctanoyl-CoA + NADH + H+ (R04745, EC 1.1.1.211). Catalysed by enoyl-CoA hydratase / long-chain 3-hydroxyacyl-CoA dehydrogenase: Mtpalpha.
Step 20: 3-Oxooctanoyl-CoA <=> Hexanoyl-CoA + Acetyl-CoA. Hexanoyl-CoA + Acetyl-CoA <=> CoA + 3-Oxooctanoyl-CoA (R04747, EC 2.3.1.16). Catalysed by acetyl-CoA acyltransferase 2: yip2; acetyl-CoA acyltransferase: Mtpbeta.
Step 21: Hexanoyl-CoA => trans-Hex-2-enoyl-CoA. Hexanoyl-CoA + FAD <=> trans-Hex-2-enoyl-CoA + FADH2 (R04751, EC 1.3.3.6, 1.3.8.5, 1.3.8.7). Catalysed by acyl-CoA oxidase: 129788988, ACOX1; acyl-CoA dehydrogenase: Mcad; short-chain 2-methylacyl-CoA dehydrogenase: 129793314.
Step 22: trans-Hex-2-enoyl-CoA <=> (S)-Hydroxyhexanoyl-CoA. (S)-Hydroxyhexanoyl-CoA <=> trans-Hex-2-enoyl-CoA + H2O (R04749, EC 4.2.1.17). Catalysed by enoyl-CoA hydratase: Echs1; enoyl-CoA hydratase / long-chain 3-hydroxyacyl-CoA dehydrogenase: Mtpalpha.
Step 23: (S)-Hydroxyhexanoyl-CoA <=> 3-Oxohexanoyl-CoA. (S)-Hydroxyhexanoyl-CoA + NAD+ <=> 3-Oxohexanoyl-CoA + NADH + H+ (R04748, EC 1.1.1.211). Catalysed by enoyl-CoA hydratase / long-chain 3-hydroxyacyl-CoA dehydrogenase: Mtpalpha.
Step 24: 3-Oxohexanoyl-CoA <=> Butanoyl-CoA + Acetyl-CoA. Acetyl-CoA + Butanoyl-CoA <=> CoA + 3-Oxohexanoyl-CoA (R01177, EC 2.3.1.16). Catalysed by acetyl-CoA acyltransferase 2: yip2; acetyl-CoA acyltransferase: Mtpbeta.
Step 25: Butanoyl-CoA => Crotonoyl-CoA. Butanoyl-CoA + FAD <=> FADH2 + Crotonoyl-CoA (R01175, EC 1.3.3.6, 1.3.8.7). Catalysed by acyl-CoA oxidase: 129788988, ACOX1; acyl-CoA dehydrogenase: Mcad; short-chain 2-methylacyl-CoA dehydrogenase: 129793314.
Step 26: Crotonoyl-CoA <=> (S)-3-Hydroxybutanoyl-CoA. (S)-3-Hydroxybutanoyl-CoA <=> Crotonoyl-CoA + H2O (R03026, EC 4.2.1.17). Catalysed by enoyl-CoA hydratase: Echs1; enoyl-CoA hydratase / long-chain 3-hydroxyacyl-CoA dehydrogenase: Mtpalpha.
Step 27: (S)-3-Hydroxybutanoyl-CoA <=> Acetoacetyl-CoA. Reaction R01975.
Step 28: Acetoacetyl-CoA <=> Acetyl-CoA. 2 Acetyl-CoA <=> CoA + Acetoacetyl-CoA (R00238, EC 2.3.1.16). Catalysed by acetyl-CoA acyltransferase 2: yip2; acetyl-CoA acyltransferase: Mtpbeta.

## Further reactions
  Hexadecanoic acid <=> Palmitoyl-CoA. ATP + Hexadecanoic acid + CoA <=> AMP + Palmitoyl-CoA + Diphosphate (R01280, EC 6.2.1.3). Catalysed by long-chain-fatty-acid---CoA ligase: Acsl (129796390); long-chain-fatty-acid---CoA ligase: bgm (129789865).
  L-Palmitoylcarnitine => Palmitoyl-CoA. Palmitoyl-CoA + L-Carnitine <=> CoA + L-Palmitoylcarnitine (R01923, EC 2.3.1.21). Catalysed by carnitine O-palmitoyltransferase 1, liver isoform: whd (129797470); carnitine O-palmitoyltransferase 2: CPT2 (129793724).
  Glutaryl-CoA => Crotonoyl-CoA. Glutaryl-CoA + FAD <=> FADH2 + Crotonoyl-CoA + CO2 (R02487, EC 1.3.8.6). Catalysed by glutaryl-CoA dehydrogenase: 129788642.
  Primary alcohol <=> Aldehyde. Primary alcohol + NAD+ <=> Aldehyde + NADH + H+ (R00623, EC 1.1.1.1). Catalysed by S-(hydroxymethyl)glutathione dehydrogenase / alcohol dehydrogenase: Fdh (129793529).
  Aldehyde <=> Fatty acid. Aldehyde + NAD+ + H2O <=> Fatty acid + NADH + H+ (R00631, EC 1.2.1.3). Catalysed by aldehyde dehydrogenase family 7 member A1: Aldh7A1 (129789809).

## Modules complete in this genome
  beta-Oxidation, acyl-CoA synthesis (M00086)
  beta-Oxidation (M00087)
